Clusters of the STRING functional association network
Organism: Lechevalieria fradiae

Aldehyde dehydrogenase domain, and Gamma-aminobutyric acid metabolic process: SDF46886.1 (Acyl-CoA reductase); SDF89851.1 (Aldehyde dehydrogenase family protein); SDF89861.1 (Aldehyde dehydrogenase (NAD+)); SDF89888.1 (Deoxyribose-phosphate aldolase); SDG11229.1 (4-aminobutyrate---pyruvate transaminase); SDG20077.1 (Aldehyde dehydrogenase); SDG58073.1 (Succinate-semialdehyde dehydrogenase / glutarate-semialdehyde dehydrog); SDG65646.1 (2,2-dialkylglycine decarboxylase (pyruvate)); SDG92058.1 (Acetyltransferase (GNAT) family protein); SDH07712.1 (Aldehyde dehydrogenase (NAD+)); SDH05371.1 (acetyl-CoA synthetase); SDH18550.1 (4-aminobutyrate aminotransferase); SDH18576.1 (Malonate-semialdehyde dehydrogenase (acetylating) / methylmalonate-sem)
Mixed, incl. Methylmalonate-semialdehyde dehydrogenase, and Gamma-aminobutyric acid metabolic process: SDF46886.1 (Acyl-CoA reductase); SDG20077.1 (Aldehyde dehydrogenase); SDG58073.1 (Succinate-semialdehyde dehydrogenase / glutarate-semialdehyde dehydrog); SDH05371.1 (acetyl-CoA synthetase); SDH18550.1 (4-aminobutyrate aminotransferase); SDH18576.1 (Malonate-semialdehyde dehydrogenase (acetylating) / methylmalonate-sem)
Mixed, incl. Monocarboxylic acid transport, and D-serine dehydratase-like domain: SDG90400.1 (Reactive intermediate/imine deaminase); SDG90419.1 (Transcriptional regulator, IclR family); SDG90455.1 (D-serine deaminase, pyridoxal phosphate-dependent); SDG90484.1 (N-acyl-D-amino-acid deacylase); SDG90508.1 (gluconate:H+ symporter, GntP family)
Mixed, incl. Helix-turn-helix, HxlR type, and Tetracyclin repressor-like, C-terminal domain 34: SDF35939.1 (DNA-binding transcriptional regulator, PucR family); SDF36175.1 (Transcriptional regulator, HxlR family); SDF41516.1 (Hypothetical protein); SDF41555.1 (MFS transporter, DHA1 family, bicyclomycin/chloramphenicol resistance ); SDF41571.1 (Transcriptional regulator, HxlR family); SDF41659.1 (Transcriptional regulator, HxlR family); SDF64869.1 (Transcriptional regulator, HxlR family); SDF55796.1 (Transcriptional regulator, HxlR family); SDF56578.1 (Hypothetical protein); SDF56608.1 (Transcriptional regulator, TetR family); SDF56620.1 (NAD(P)-dependent dehydrogenase, short-chain alcohol dehydrogenase fami); SDF79052.1 (Transcriptional regulator, HxlR family); SDF94029.1 (Transcriptional regulator, HxlR family); SDF95869.1 (Predicted ATPase); SDF95888.1 (AraC-type DNA-binding protein); SDF95914.1 (Hypothetical protein); SDF95932.1 (Major Facilitator Superfamily protein); SDG07640.1 (Transcriptional regulator, HxlR family); SDG10907.1 (L-lysine exporter family protein LysE/ArgO); SDG10922.1 (LysR family transcriptional regulator, chromosome initiation inhibitor); SDG10938.1 (Protein of unknown function); SDG10960.1 (Hypothetical protein); SDG10980.1 (TIGR03086 family protein); SDG10999.1 (Hypothetical protein); SDG38682.1 (DNA-binding transcriptional regulator, MarR family); SDG44844.1 (Glycosyltransferase, MGT family); SDG44862.1 (Von Willebrand factor type A domain-containing protein); SDG44876.1 (Hypothetical protein); SDG44898.1 (Hypothetical protein); SDG44916.1 (Transcriptional regulator, HxlR family); SDG56342.1 (Transcriptional regulator, HxlR family); SDG66263.1 (Transcriptional regulator, HxlR family); SDG76999.1 (Hypothetical protein); SDG77007.1 (DNA-binding transcriptional activator of the SARP family); SDG77028.1 (Fic family protein); SDG85886.1 (Transcriptional attenuator, LytR family); SDG86689.1 (NAD(P)-dependent dehydrogenase, short-chain alcohol dehydrogenase fami); SDG86706.1 (Transcriptional regulator, TetR family); SDG84376.1 (DNA-binding transcriptional activator of the SARP family); SDG92088.1 (Transcriptional regulator, HxlR family); SDG97032.1 (Peptidase family M1); SDG97054.1 (Pimeloyl-ACP methyl ester carboxylesterase); SDG97268.1 (Transcriptional regulator, HxlR family); SDH02112.1 (Transcriptional regulator, HxlR family); SDG98384.1 (Transcriptional regulator, HxlR family); SDG96988.1 (NAD-dependent protein deacetylase, SIR2 family); SDG97013.1 (Heme-degrading monooxygenase HmoA); SDH38964.1 (PemK-like, MazF-like toxin of type II toxin-antitoxin system); SDH57444.1 (Predicted transcriptional regulator, ArsR family)
Mostly uncharacterized, incl. Tetracyclin repressor-like, C-terminal domain 34, and Molybdopterin cofactor biosynthetic process: SDF35939.1 (DNA-binding transcriptional regulator, PucR family); SDF56578.1 (Hypothetical protein); SDF56608.1 (Transcriptional regulator, TetR family); SDF56620.1 (NAD(P)-dependent dehydrogenase, short-chain alcohol dehydrogenase fami); SDF95869.1 (Predicted ATPase); SDF95888.1 (AraC-type DNA-binding protein); SDF95914.1 (Hypothetical protein); SDF95932.1 (Major Facilitator Superfamily protein); SDG10907.1 (L-lysine exporter family protein LysE/ArgO); SDG10922.1 (LysR family transcriptional regulator, chromosome initiation inhibitor); SDG10938.1 (Protein of unknown function); SDG10960.1 (Hypothetical protein); SDG10980.1 (TIGR03086 family protein); SDG10999.1 (Hypothetical protein); SDG38682.1 (DNA-binding transcriptional regulator, MarR family); SDG76999.1 (Hypothetical protein); SDG77007.1 (DNA-binding transcriptional activator of the SARP family); SDG77028.1 (Fic family protein); SDG85886.1 (Transcriptional attenuator, LytR family); SDG86689.1 (NAD(P)-dependent dehydrogenase, short-chain alcohol dehydrogenase fami); SDG86706.1 (Transcriptional regulator, TetR family); SDG84376.1 (DNA-binding transcriptional activator of the SARP family); SDG97032.1 (Peptidase family M1); SDG97054.1 (Pimeloyl-ACP methyl ester carboxylesterase); SDG96988.1 (NAD-dependent protein deacetylase, SIR2 family); SDG97013.1 (Heme-degrading monooxygenase HmoA); SDH57444.1 (Predicted transcriptional regulator, ArsR family)
Mostly uncharacterized, incl. Tetracyclin repressor-like, C-terminal domain 34, and Sir2 family: SDF35939.1 (DNA-binding transcriptional regulator, PucR family); SDF56578.1 (Hypothetical protein); SDF56608.1 (Transcriptional regulator, TetR family); SDF56620.1 (NAD(P)-dependent dehydrogenase, short-chain alcohol dehydrogenase fami); SDG10907.1 (L-lysine exporter family protein LysE/ArgO); SDG10922.1 (LysR family transcriptional regulator, chromosome initiation inhibitor); SDG10938.1 (Protein of unknown function); SDG10960.1 (Hypothetical protein); SDG10980.1 (TIGR03086 family protein); SDG10999.1 (Hypothetical protein); SDG38682.1 (DNA-binding transcriptional regulator, MarR family); SDG85886.1 (Transcriptional attenuator, LytR family); SDG86689.1 (NAD(P)-dependent dehydrogenase, short-chain alcohol dehydrogenase fami); SDG86706.1 (Transcriptional regulator, TetR family); SDG84376.1 (DNA-binding transcriptional activator of the SARP family); SDG97032.1 (Peptidase family M1); SDG97054.1 (Pimeloyl-ACP methyl ester carboxylesterase); SDG96988.1 (NAD-dependent protein deacetylase, SIR2 family); SDG97013.1 (Heme-degrading monooxygenase HmoA); SDH57444.1 (Predicted transcriptional regulator, ArsR family)
Mixed, incl. Tetracyclin repressor-like, C-terminal domain 34, and Winged helix-turn-helix DNA-binding: SDF35939.1 (DNA-binding transcriptional regulator, PucR family); SDF56578.1 (Hypothetical protein); SDF56608.1 (Transcriptional regulator, TetR family); SDF56620.1 (NAD(P)-dependent dehydrogenase, short-chain alcohol dehydrogenase fami); SDG38682.1 (DNA-binding transcriptional regulator, MarR family); SDG85886.1 (Transcriptional attenuator, LytR family); SDG86689.1 (NAD(P)-dependent dehydrogenase, short-chain alcohol dehydrogenase fami); SDG86706.1 (Transcriptional regulator, TetR family); SDG84376.1 (DNA-binding transcriptional activator of the SARP family); SDH57444.1 (Predicted transcriptional regulator, ArsR family)
Mixed, incl. Winged helix-turn-helix DNA-binding, and LytR_cpsA_psr family: SDF35939.1 (DNA-binding transcriptional regulator, PucR family); SDG38682.1 (DNA-binding transcriptional regulator, MarR family); SDG85886.1 (Transcriptional attenuator, LytR family); SDG84376.1 (DNA-binding transcriptional activator of the SARP family); SDH57444.1 (Predicted transcriptional regulator, ArsR family)
Mixed, incl. Protein of unknown function DUF998, and Conserved hypothetical protein CHP03086: SDG10907.1 (L-lysine exporter family protein LysE/ArgO); SDG10922.1 (LysR family transcriptional regulator, chromosome initiation inhibitor); SDG10938.1 (Protein of unknown function); SDG10960.1 (Hypothetical protein); SDG10980.1 (TIGR03086 family protein); SDG10999.1 (Hypothetical protein)
Mixed, incl. Fido domain, and AraC-like ligand binding domain: SDF95869.1 (Predicted ATPase); SDF95888.1 (AraC-type DNA-binding protein); SDF95914.1 (Hypothetical protein); SDF95932.1 (Major Facilitator Superfamily protein); SDG76999.1 (Hypothetical protein); SDG77007.1 (DNA-binding transcriptional activator of the SARP family); SDG77028.1 (Fic family protein)
Helix-turn-helix, HxlR type, and Xenobiotic export from cell: SDF36175.1 (Transcriptional regulator, HxlR family); SDF41516.1 (Hypothetical protein); SDF41555.1 (MFS transporter, DHA1 family, bicyclomycin/chloramphenicol resistance ); SDF41571.1 (Transcriptional regulator, HxlR family); SDF41659.1 (Transcriptional regulator, HxlR family); SDF64869.1 (Transcriptional regulator, HxlR family); SDF55796.1 (Transcriptional regulator, HxlR family); SDF79052.1 (Transcriptional regulator, HxlR family); SDF94029.1 (Transcriptional regulator, HxlR family); SDG07640.1 (Transcriptional regulator, HxlR family); SDG44844.1 (Glycosyltransferase, MGT family); SDG44862.1 (Von Willebrand factor type A domain-containing protein); SDG44876.1 (Hypothetical protein); SDG44898.1 (Hypothetical protein); SDG44916.1 (Transcriptional regulator, HxlR family); SDG56342.1 (Transcriptional regulator, HxlR family); SDG66263.1 (Transcriptional regulator, HxlR family); SDG92088.1 (Transcriptional regulator, HxlR family); SDG97268.1 (Transcriptional regulator, HxlR family); SDH02112.1 (Transcriptional regulator, HxlR family); SDG98384.1 (Transcriptional regulator, HxlR family); SDH38964.1 (PemK-like, MazF-like toxin of type II toxin-antitoxin system)
Helix-turn-helix, HxlR type: SDF36175.1 (Transcriptional regulator, HxlR family); SDF41516.1 (Hypothetical protein); SDF41555.1 (MFS transporter, DHA1 family, bicyclomycin/chloramphenicol resistance ); SDF41571.1 (Transcriptional regulator, HxlR family); SDF41659.1 (Transcriptional regulator, HxlR family); SDF64869.1 (Transcriptional regulator, HxlR family); SDF55796.1 (Transcriptional regulator, HxlR family); SDF79052.1 (Transcriptional regulator, HxlR family); SDF94029.1 (Transcriptional regulator, HxlR family); SDG07640.1 (Transcriptional regulator, HxlR family); SDG56342.1 (Transcriptional regulator, HxlR family); SDG66263.1 (Transcriptional regulator, HxlR family); SDG92088.1 (Transcriptional regulator, HxlR family); SDG97268.1 (Transcriptional regulator, HxlR family); SDH02112.1 (Transcriptional regulator, HxlR family); SDG98384.1 (Transcriptional regulator, HxlR family); SDH38964.1 (PemK-like, MazF-like toxin of type II toxin-antitoxin system)
Helix-turn-helix, HxlR type: SDF36175.1 (Transcriptional regulator, HxlR family); SDF41659.1 (Transcriptional regulator, HxlR family); SDF64869.1 (Transcriptional regulator, HxlR family); SDF55796.1 (Transcriptional regulator, HxlR family); SDF79052.1 (Transcriptional regulator, HxlR family); SDF94029.1 (Transcriptional regulator, HxlR family); SDG07640.1 (Transcriptional regulator, HxlR family); SDG56342.1 (Transcriptional regulator, HxlR family); SDG97268.1 (Transcriptional regulator, HxlR family); SDH02112.1 (Transcriptional regulator, HxlR family); SDG98384.1 (Transcriptional regulator, HxlR family); SDH38964.1 (PemK-like, MazF-like toxin of type II toxin-antitoxin system)
Helix-turn-helix, HxlR type: SDF36175.1 (Transcriptional regulator, HxlR family); SDF64869.1 (Transcriptional regulator, HxlR family); SDF55796.1 (Transcriptional regulator, HxlR family); SDF79052.1 (Transcriptional regulator, HxlR family); SDG07640.1 (Transcriptional regulator, HxlR family); SDG97268.1 (Transcriptional regulator, HxlR family)
Helix-turn-helix, HxlR type: SDF41659.1 (Transcriptional regulator, HxlR family); SDF94029.1 (Transcriptional regulator, HxlR family); SDG56342.1 (Transcriptional regulator, HxlR family); SDH02112.1 (Transcriptional regulator, HxlR family); SDG98384.1 (Transcriptional regulator, HxlR family); SDH38964.1 (PemK-like, MazF-like toxin of type II toxin-antitoxin system)
Mixed, incl. UDP-glycosyltransferase, MGT-like, and Magnesium chelatase activity: SDG44844.1 (Glycosyltransferase, MGT family); SDG44862.1 (Von Willebrand factor type A domain-containing protein); SDG44876.1 (Hypothetical protein); SDG44898.1 (Hypothetical protein); SDG44916.1 (Transcriptional regulator, HxlR family)
Helix_turn_helix ASNC type, and Creatinase, N-terminal: SDF33317.1 (SnoaL-like domain-containing protein); SDF33340.1 (Xaa-Pro dipeptidase); SDF33362.1 (Lrp/AsnC family transcriptional regulator, leucine-responsive regulato); SDF64289.1 (DNA-binding transcriptional regulator, Lrp family); SDF64314.1 (N-Dimethylarginine dimethylaminohydrolase); SDG27316.1 (Lrp/AsnC family transcriptional regulator, leucine-responsive regulato); SDG44106.1 (Hypothetical protein); SDG77318.1 (DNA-binding transcriptional regulator, Lrp family); SDG77782.1 (DNA-binding transcriptional regulator, Lrp family); SDH18793.1 (DNA-binding transcriptional regulator, Lrp family); SDH18841.1 (L-asparagine permease); SDH23841.1 (Lrp/AsnC family transcriptional regulator, leucine-responsive regulato)
Helix_turn_helix ASNC type, and Hydrolase activity, acting on carbon-nitrogen (but not peptide) bonds, in linear amidines: SDF64289.1 (DNA-binding transcriptional regulator, Lrp family); SDF64314.1 (N-Dimethylarginine dimethylaminohydrolase); SDG27316.1 (Lrp/AsnC family transcriptional regulator, leucine-responsive regulato); SDG44106.1 (Hypothetical protein); SDG77318.1 (DNA-binding transcriptional regulator, Lrp family); SDG77782.1 (DNA-binding transcriptional regulator, Lrp family); SDH23841.1 (Lrp/AsnC family transcriptional regulator, leucine-responsive regulato)
Transcription regulator HTH, LysR, and Domain of unknown function DUF397: SDF46109.1 (DNA-binding transcriptional regulator, LysR family); SDF68037.1 (DNA-binding transcriptional regulator, LysR family); SDF78359.1 (DNA-binding transcriptional regulator, LysR family); SDF81707.1 (Glyoxylase, beta-lactamase superfamily II); SDF81732.1 (DNA-binding transcriptional regulator, LysR family); SDF82593.1 (Regulatory helix-turn-helix protein, lysR family); SDF74051.1 (DNA-binding transcriptional regulator, LysR family); SDF96196.1 (DNA-binding transcriptional regulator, LysR family); SDG07050.1 (DNA-binding transcriptional regulator, LysR family); SDG08906.1 (DNA-binding transcriptional regulator, LysR family); SDG04147.1 (DNA-binding transcriptional regulator, LysR family); SDG18454.1 (DNA-binding transcriptional regulator, LysR family); SDG33945.1 (DNA-binding transcriptional regulator, LysR family); SDG33958.1 (O-acetylserine/cysteine efflux transporter); SDG56869.1 (DNA-binding transcriptional regulator, LysR family); SDG57416.1 (Hypothetical protein); SDG57434.1 (Hypothetical protein); SDG57451.1 (DNA-binding transcriptional regulator, LysR family); SDG57469.1 (HNH endonuclease); SDG54954.1 (DNA-binding transcriptional regulator, LysR family); SDG66224.1 (DNA-binding transcriptional regulator, LysR family); SDG65631.1 (DNA-binding transcriptional regulator, LysR family); SDG76163.1 (DNA-binding transcriptional regulator, LysR family); SDG83487.1 (DNA-binding transcriptional regulator, LysR family); SDH02155.1 (DNA-binding transcriptional regulator, LysR family); SDG98246.1 (DNA-binding transcriptional regulator, LysR family); SDG98480.1 (DNA-binding transcriptional regulator, LysR family); SDH08612.1 (DNA-binding transcriptional regulator, LysR family); SDH08616.1 (Probable blue pigment (indigoidine) exporter); SDH46445.1 (DNA-binding transcriptional regulator, LysR family); SDH52600.1 (AraC-type DNA-binding protein); SDH54849.1 (DNA-binding transcriptional regulator, LysR family); SDH54867.1 (Hypothetical protein); SDH54890.1 (RNA polymerase sigma-70 factor, ECF subfamily); SDH54909.1 (Protein of unknown function); SDH54933.1 (Protein of unknown function); SDH54957.1 (Protein of unknown function); SDH54979.1 (Protein of unknown function); SDH54999.1 (Hypothetical protein); SDH55048.1 (L-threonine 3-dehydrogenase)
Transcription regulator HTH, LysR, and HNH endonuclease: SDF46109.1 (DNA-binding transcriptional regulator, LysR family); SDF68037.1 (DNA-binding transcriptional regulator, LysR family); SDF78359.1 (DNA-binding transcriptional regulator, LysR family); SDF81707.1 (Glyoxylase, beta-lactamase superfamily II); SDF81732.1 (DNA-binding transcriptional regulator, LysR family); SDF82593.1 (Regulatory helix-turn-helix protein, lysR family); SDF74051.1 (DNA-binding transcriptional regulator, LysR family); SDF96196.1 (DNA-binding transcriptional regulator, LysR family); SDG07050.1 (DNA-binding transcriptional regulator, LysR family); SDG08906.1 (DNA-binding transcriptional regulator, LysR family); SDG04147.1 (DNA-binding transcriptional regulator, LysR family); SDG18454.1 (DNA-binding transcriptional regulator, LysR family); SDG33945.1 (DNA-binding transcriptional regulator, LysR family); SDG33958.1 (O-acetylserine/cysteine efflux transporter); SDG56869.1 (DNA-binding transcriptional regulator, LysR family); SDG57416.1 (Hypothetical protein); SDG57434.1 (Hypothetical protein); SDG57451.1 (DNA-binding transcriptional regulator, LysR family); SDG57469.1 (HNH endonuclease); SDG54954.1 (DNA-binding transcriptional regulator, LysR family); SDG66224.1 (DNA-binding transcriptional regulator, LysR family); SDG65631.1 (DNA-binding transcriptional regulator, LysR family); SDG76163.1 (DNA-binding transcriptional regulator, LysR family); SDG83487.1 (DNA-binding transcriptional regulator, LysR family); SDH02155.1 (DNA-binding transcriptional regulator, LysR family); SDG98246.1 (DNA-binding transcriptional regulator, LysR family); SDG98480.1 (DNA-binding transcriptional regulator, LysR family); SDH08612.1 (DNA-binding transcriptional regulator, LysR family); SDH08616.1 (Probable blue pigment (indigoidine) exporter); SDH46445.1 (DNA-binding transcriptional regulator, LysR family); SDH52600.1 (AraC-type DNA-binding protein)
Transcription regulator HTH, LysR: SDF46109.1 (DNA-binding transcriptional regulator, LysR family); SDF68037.1 (DNA-binding transcriptional regulator, LysR family); SDF78359.1 (DNA-binding transcriptional regulator, LysR family); SDF81707.1 (Glyoxylase, beta-lactamase superfamily II); SDF81732.1 (DNA-binding transcriptional regulator, LysR family); SDF82593.1 (Regulatory helix-turn-helix protein, lysR family); SDF74051.1 (DNA-binding transcriptional regulator, LysR family); SDF96196.1 (DNA-binding transcriptional regulator, LysR family); SDG07050.1 (DNA-binding transcriptional regulator, LysR family); SDG08906.1 (DNA-binding transcriptional regulator, LysR family); SDG04147.1 (DNA-binding transcriptional regulator, LysR family); SDG18454.1 (DNA-binding transcriptional regulator, LysR family); SDG33945.1 (DNA-binding transcriptional regulator, LysR family); SDG56869.1 (DNA-binding transcriptional regulator, LysR family); SDG54954.1 (DNA-binding transcriptional regulator, LysR family); SDG66224.1 (DNA-binding transcriptional regulator, LysR family); SDG65631.1 (DNA-binding transcriptional regulator, LysR family); SDG76163.1 (DNA-binding transcriptional regulator, LysR family); SDG83487.1 (DNA-binding transcriptional regulator, LysR family); SDH02155.1 (DNA-binding transcriptional regulator, LysR family); SDG98246.1 (DNA-binding transcriptional regulator, LysR family); SDG98480.1 (DNA-binding transcriptional regulator, LysR family); SDH46445.1 (DNA-binding transcriptional regulator, LysR family); SDH52600.1 (AraC-type DNA-binding protein)
Transcription regulator HTH, LysR: SDF68037.1 (DNA-binding transcriptional regulator, LysR family); SDF78359.1 (DNA-binding transcriptional regulator, LysR family); SDF82593.1 (Regulatory helix-turn-helix protein, lysR family); SDF74051.1 (DNA-binding transcriptional regulator, LysR family); SDG07050.1 (DNA-binding transcriptional regulator, LysR family); SDG08906.1 (DNA-binding transcriptional regulator, LysR family); SDG18454.1 (DNA-binding transcriptional regulator, LysR family); SDG33945.1 (DNA-binding transcriptional regulator, LysR family); SDG56869.1 (DNA-binding transcriptional regulator, LysR family); SDG54954.1 (DNA-binding transcriptional regulator, LysR family); SDG66224.1 (DNA-binding transcriptional regulator, LysR family); SDG65631.1 (DNA-binding transcriptional regulator, LysR family); SDG76163.1 (DNA-binding transcriptional regulator, LysR family); SDG83487.1 (DNA-binding transcriptional regulator, LysR family); SDH02155.1 (DNA-binding transcriptional regulator, LysR family); SDG98246.1 (DNA-binding transcriptional regulator, LysR family); SDG98480.1 (DNA-binding transcriptional regulator, LysR family); SDH46445.1 (DNA-binding transcriptional regulator, LysR family)
Transcription regulator HTH, LysR: SDF82593.1 (Regulatory helix-turn-helix protein, lysR family); SDF74051.1 (DNA-binding transcriptional regulator, LysR family); SDG08906.1 (DNA-binding transcriptional regulator, LysR family); SDG18454.1 (DNA-binding transcriptional regulator, LysR family); SDG33945.1 (DNA-binding transcriptional regulator, LysR family); SDG56869.1 (DNA-binding transcriptional regulator, LysR family); SDG54954.1 (DNA-binding transcriptional regulator, LysR family); SDG65631.1 (DNA-binding transcriptional regulator, LysR family); SDG76163.1 (DNA-binding transcriptional regulator, LysR family); SDH02155.1 (DNA-binding transcriptional regulator, LysR family); SDG98246.1 (DNA-binding transcriptional regulator, LysR family); SDH46445.1 (DNA-binding transcriptional regulator, LysR family)
Transcription regulator HTH, LysR: SDF82593.1 (Regulatory helix-turn-helix protein, lysR family); SDG08906.1 (DNA-binding transcriptional regulator, LysR family); SDG56869.1 (DNA-binding transcriptional regulator, LysR family); SDG76163.1 (DNA-binding transcriptional regulator, LysR family); SDG98246.1 (DNA-binding transcriptional regulator, LysR family)
Domain of unknown function DUF397: SDH54909.1 (Protein of unknown function); SDH54933.1 (Protein of unknown function); SDH54957.1 (Protein of unknown function); SDH54979.1 (Protein of unknown function); SDH54999.1 (Hypothetical protein)
Mixed, incl. Helix_turn_helix, arabinose operon control protein, and Glyoxalase/fosfomycin resistance/dioxygenase domain: SDF42423.1 (Transcriptional regulator GlxA family, contains an amidase domain and ); SDF42436.1 (Quinol monooxygenase YgiN); SDF77596.1 (Uncharacterized conserved protein PhnB, glyoxalase superfamily); SDF77617.1 (AraC-type DNA-binding protein); SDF77656.1 (Protein of unknown function); SDF77674.1 (Uncharacterized SAM-binding protein YcdF, DUF218 family); SDF77696.1 (Hypothetical protein); SDF77711.1 (Hypothetical protein); SDF77736.1 (Predicted kinase, aminoglycoside phosphotransferase (APT) family); SDF77750.1 (Transcriptional regulator, IclR family); SDF82988.1 (DJ-1/PfpI family protein); SDF83001.1 (Transcriptional regulator GlxA family, contains an amidase domain and ); SDF98605.1 (Hypothetical protein); SDF98619.1 (DJ-1/PfpI family protein); SDF98648.1 (Transcriptional regulator GlxA family, contains an amidase domain and ); SDG20927.1 (Transcriptional regulator GlxA family, contains an amidase domain and ); SDG20950.1 (Sugar phosphate permease); SDG17542.1 (Uncharacterized membrane protein); SDG17567.1 (AraC-type DNA-binding protein); SDG17582.1 (MFS transporter, MHS family, alpha-ketoglutarate permease); SDG26506.1 (Basic amino acid/polyamine antiporter, APA family); SDG26529.1 (Transcriptional regulator GlxA family, contains an amidase domain and ); SDG26545.1 (Hypothetical protein); SDG33864.1 (Uncharacterized conserved protein PhnB, glyoxalase superfamily); SDG49816.1 (AraC-type DNA-binding protein); SDG61314.1 (Acyl-CoA dehydrogenase); SDG61333.1 (AraC-type DNA-binding protein); SDG67880.1 (Transcriptional regulator GlxA family, contains an amidase domain and ); SDG67899.1 (Cupin domain-containing protein); SDG67915.1 (Predicted ATPase); SDH05876.1 (Hypothetical protein); SDH05896.1 (Transcriptional regulator GlxA family, contains an amidase domain and ); SDH32184.1 (Transcriptional regulator GlxA family, contains an amidase domain and ); SDH32213.1 (DJ-1/PfpI family protein); SDH32241.1 (Hypothetical protein); SDH47074.1 (AraC-type DNA-binding protein); SDH58329.1 (AraC-type DNA-binding protein); SDH58351.1 (Uncharacterized conserved protein PhnB, glyoxalase superfamily)
